Organism: Brachypodium distachyon
Source: MapMan bin assignment (PLAZA 5.0)

Component SNAPC1 (1):
- LOC100821251 (uncharacterized LOC100821251)

Component SNAPC3/SRD2 (1):
- LOC100840721 (snRNA-activating protein complex subunit)

Component SNAPC4 (1):
- LOC100828457 (snRNA-activating protein complex subunit 4)

MapMan bin: RNA biosynthesis > RNA polymerase II-dependent transcription > transcription initiation > SNAP snRNA transcription factor complex
Identifier: 15.3.3.7
Parent bin: RNA biosynthesis > RNA polymerase II-dependent transcription > transcription initiation
Child terms with annotated genes: RNA biosynthesis > RNA polymerase II-dependent transcription > transcription initiation > SNAP snRNA transcription factor complex > component SNAPC1 (1); RNA biosynthesis > RNA polymerase II-dependent transcription > transcription initiation > SNAP snRNA transcription factor complex > component SNAPC3/SRD2 (1); RNA biosynthesis > RNA polymerase II-dependent transcription > transcription initiation > SNAP snRNA transcription factor complex > component SNAPC4 (1)
